MapMan bin: Multi-process regulation > phosphatidylinositol and inositol phosphate system > degradation > phosphatidylinositol 3-phosphate phosphatase (MTM)
Species: Triticum aestivum
Database: MapMan bin assignment (PLAZA 5.0)
Identifier: 27.5.2.6
Parent bin: Multi-process regulation > phosphatidylinositol and inositol phosphate system > degradation

Genes assigned to this bin (3):
- LOC123160257 (phosphatidylinositol-3-phosphatase myotubularin-1-like)
- LOC123152676 (phosphatidylinositol-3-phosphatase myotubularin-1)
- LOC123167720 (phosphatidylinositol-3-phosphatase myotubularin-1)
